Organism: Sporomusa termitida. Proteins placed by automatic annotation (unreviewed entries).

Sub-pathway: L-valine from pyruvate
Step 1 of 4: acetolactate synthase (EC 2.2.1.6). Genes: ilvG (SPTER_13280, A0A517DRN9), ilvH (SPTER_43250, A0A517DZV1), ilvB (SPTER_43190, A0A517DZY4)
  2 pyruvate + H(+) = (2S)-2-acetolactate + CO2 [RHEA:25249]
Step 2 of 4: ketol-acid reductoisomerase (NADP(+)) (EC 1.1.1.86); ketol-acid reductoisomerase [NAD(P)(+)] (EC 1.1.1.383). Genes: ilvC (SPTER_43240, A0A517DZV0)
  (2R)-2,3-dihydroxy-3-methylbutanoate + NADP(+) = (2S)-2-acetolactate + NADPH + H(+) [RHEA:22068]
  (2R,3R)-2,3-dihydroxy-3-methylpentanoate + NADP(+) = (S)-2-ethyl-2-hydroxy-3-oxobutanoate + NADPH + H(+) [RHEA:13493]
Step 3 of 4: dihydroxy-acid dehydratase (EC 4.2.1.9). Genes: ilvD_1 (SPTER_02900, A0A517DNT9), ilvD_8 (SPTER_42450, A0A517DZP2)
  (2R)-2,3-dihydroxy-3-methylbutanoate = 3-methyl-2-oxobutanoate + H2O [RHEA:24809]
  (2R,3R)-2,3-dihydroxy-3-methylpentanoate = (S)-3-methyl-2-oxopentanoate + H2O [RHEA:27694]
Step 3 of 4: dihydroxy-acid dehydratase (EC 4.2.1.9). Genes: ilvD_2 (SPTER_03010, A0A517DNW5)
  (2R,3R)-2,3-dihydroxy-3-methylpentanoate = (S)-3-methyl-2-oxopentanoate + H2O [RHEA:27694]
  (2R)-2,3-dihydroxy-3-methylbutanoate = 3-methyl-2-oxobutanoate + H2O [RHEA:24809]
Step 4 of 4: branched-chain-amino-acid transaminase (EC 2.6.1.42). Genes: ilvK (SPTER_01140, A0A517DNC3)
  L-leucine + 2-oxoglutarate = 4-methyl-2-oxopentanoate + L-glutamate [RHEA:18321]
  L-valine + 2-oxoglutarate = 3-methyl-2-oxobutanoate + L-glutamate [RHEA:24813]
  L-isoleucine + 2-oxoglutarate = (S)-3-methyl-2-oxopentanoate + L-glutamate [RHEA:24801]
Step 4 of 4: branched-chain-amino-acid transaminase (EC 2.6.1.42). Genes: ilvE_2 (SPTER_43910, A0A517E012)
  L-valine + 2-oxoglutarate = 3-methyl-2-oxobutanoate + L-glutamate [RHEA:24813]
  L-leucine + 2-oxoglutarate = 4-methyl-2-oxopentanoate + L-glutamate [RHEA:18321]
  L-isoleucine + 2-oxoglutarate = (S)-3-methyl-2-oxopentanoate + L-glutamate [RHEA:24801]

Pathway: L-valine biosynthesis (amino-acid biosynthesis) in Sporomusa termitida.
